LPS core biosynthesis in Microbispora triticiradicis

Class: Bacterial outer membrane biogenesis. Proteins placed by automatic annotation (unreviewed entries).

Member: D-glycero-beta-D-manno-heptose 1-phosphate adenylyltransferase (EC 2.7.7.70). Genes: rfaE2 (FED44_31160, A0A5R8YJ84)
  D-glycero-beta-D-manno-heptose 1-phosphate + ATP + H(+) = ADP-D-glycero-beta-D-manno-heptose + diphosphate [RHEA:27465]
